Acetyl-CoA biosynthesis in Dechloromonas denitrificans

Class: Metabolic intermediate biosynthesis. Proteins placed by automatic annotation (unreviewed entries).

Sub-pathway: acetyl-CoA from acetate
Step 1 of 2: acetate kinase (EC 2.7.2.1). Genes: ackA (AT959_15165, A0A133XEF0), ackA (AT959_09335, A0A133XJ37)
  acetate + ATP = acetyl phosphate + ADP [RHEA:11352]
